Organism: Methanococcoides methylutens. Proteins placed by automatic annotation (unreviewed entries).

Sub-pathway: D-ribose 5-phosphate from D-ribulose 5-phosphate (non-oxidative stage)
Step 1 of 1: ribose-5-phosphate isomerase (EC 5.3.1.6). Genes: rpiA (LI82_07295, A0A099T392)
  aldehydo-D-ribose 5-phosphate = D-ribulose 5-phosphate [RHEA:14657]

Pathway: pentose phosphate pathway (carbohydrate degradation) in Methanococcoides methylutens.
